Formaldehyde degradation in Enterovibrio nigricans DSM 22720

Class: One-carbon metabolism. Proteins placed by automatic annotation (unreviewed entries).

Sub-pathway: formate from formaldehyde (glutathione route)
Step 1 of 3: S-(hydroxymethyl)glutathione synthase (EC 4.4.1.22). Genes: gfa (SAMN02745132_02959, A0A1T4V0G7)
  S-(hydroxymethyl)glutathione = glutathione + formaldehyde [RHEA:22488]
